Riboflavin biosynthesis in Xylanimonas ulmi

Class: Cofactor biosynthesis. Proteins placed by automatic annotation (unreviewed entries).

Sub-pathway: 2-hydroxy-3-oxobutyl phosphate from D-ribulose 5-phosphate
Step 1 of 1: 3,4-dihydroxy-2-butanone-4-phosphate synthase (EC 4.1.99.12); GTP cyclohydrolase II (EC 3.5.4.25). Genes: ribA (EV386_1179, A0A4Q7M4I0)
  D-ribulose 5-phosphate = (2S)-2-hydroxy-3-oxobutyl phosphate + formate + H(+) [RHEA:18457]
  GTP + 4 H2O = 2,5-diamino-6-hydroxy-4-(5-phosphoribosylamino)-pyrimidine + formate + 2 phosphate + 3 H(+) [RHEA:23704]

Sub-pathway: 5-amino-6-(D-ribitylamino)uracil from GTP
Step 2 of 4: diaminohydroxyphosphoribosylaminopyrimidine deaminase (EC 3.5.4.26); 5-amino-6-(5-phosphoribosylamino)uracil reductase (EC 1.1.1.193). Genes: EV386_1181 (A0A4Q7M116)
  2,5-diamino-6-hydroxy-4-(5-phosphoribosylamino)-pyrimidine + H2O + H(+) = 5-amino-6-(5-phospho-D-ribosylamino)uracil + NH4(+) [RHEA:21868]
  5-amino-6-(5-phospho-D-ribitylamino)uracil + NADP(+) = 5-amino-6-(5-phospho-D-ribosylamino)uracil + NADPH + H(+) [RHEA:17845]

Sub-pathway: riboflavin from 2-hydroxy-3-oxobutyl phosphate and 5-amino-6-(D-ribitylamino)uracil
Step 1 of 2: 6,7-dimethyl-8-ribityllumazine synthase (EC 2.5.1.78). Genes: ribH (EV386_1178, A0A4Q7M331)
  (2S)-2-hydroxy-3-oxobutyl phosphate + 5-amino-6-(D-ribitylamino)uracil = 6,7-dimethyl-8-(1-D-ribityl)lumazine + phosphate + 2 H2O + H(+) [RHEA:26152]
